Pentose phosphate pathway - Malaciobacter molluscorum
KEGG pathway amol00030
Organism: Malaciobacter molluscorum (Prokaryotes > Bacteria > Campylobacterota > Malaciobacter)
Genes are placed on KEGG's reference pathway by orthology. The organism may not use every step.
Class: Metabolism > Carbohydrate metabolism

The pentose phosphate pathway is a process of glucose turnover that produces NADPH as reducing equivalents and pentoses as essential parts of nucleotides. There are two different phases in the pathway. One is irreversible oxidative phase in which glucose-6P is converted to ribulose-5P by oxidative decarboxylation, and NADPH is generated. The other is reversible non-oxidative phase in which phosphorylated sugars are interconverted to generate xylulose-5P, ribulose-5P, and ribose-5P. Phosphoribosyl pyrophosphate (PRPP) formed from ribose-5P is an activated compound used in the biosynthesis of histidine and purine/pyrimidine nucleotides. This pathway map also shows the Entner-Doudoroff pathway where 6-P-gluconate is dehydrated and then cleaved into pyruvate and glyceraldehyde-3P.

## Pentose phosphate pathway, non-oxidative phase, fructose-6P => ribose-5P (module M00007, complete in this genome)
1. D-Fructose 6-phosphate + D-Glyceraldehyde 3-phosphate <=> D-Erythrose 4-phosphate + D-Xylulose 5-phosphate (R01067, EC 2.2.1.1). Catalysed by transketolase: tkt (AMOL_2530).
2. D-Erythrose 4-phosphate + D-Fructose 6-phosphate <=> Sedoheptulose 7-phosphate + D-Glyceraldehyde 3-phosphate. Sedoheptulose 7-phosphate + D-Glyceraldehyde 3-phosphate <=> D-Erythrose 4-phosphate + D-Fructose 6-phosphate (R08575, EC 2.2.1.2). Catalysed by transaldolase: tal (AMOL_2475).
3. Sedoheptulose 7-phosphate + D-Glyceraldehyde 3-phosphate <=> D-Ribose 5-phosphate + D-Xylulose 5-phosphate (R01641, EC 2.2.1.1). Catalysed by transketolase: tkt.
4. D-Xylulose 5-phosphate <=> D-Ribulose 5-phosphate. D-Ribulose 5-phosphate <=> D-Xylulose 5-phosphate (R01529, EC 5.1.3.1). Catalysed by ribulose-phosphate 3-epimerase: rpe (AMOL_1873).
5. D-Ribulose 5-phosphate <=> D-Ribose 5-phosphate. D-Ribose 5-phosphate <=> D-Ribulose 5-phosphate (R01056, EC 5.3.1.6). Catalysed by ribose 5-phosphate isomerase B: rpiB (AMOL_0740).

## Pentose phosphate pathway (Pentose phosphate cycle) (module M00004, partly present)
1. beta-D-Glucose 6-phosphate => D-Glucono-1,5-lactone 6-phosphate. Reaction R02736 or R10907. No gene is listed for this step.
2. D-Glucono-1,5-lactone 6-phosphate => 6-Phospho-D-gluconate. Reaction R02035. No gene is listed for this step.
3. 6-Phospho-D-gluconate => D-Ribulose 5-phosphate. Reaction R01528 or R10221. No gene is listed for this step.
4. D-Ribulose 5-phosphate <=> D-Xylulose 5-phosphate. Reaction R01529 (rpe), as in step 4 of module M00007.
5. From the product of step 3: D-Ribulose 5-phosphate <=> D-Ribose 5-phosphate. Reaction R01056 (rpiB), as in step 5 of module M00007.
6. D-Ribose 5-phosphate + D-Xylulose 5-phosphate <=> Sedoheptulose 7-phosphate + D-Glyceraldehyde 3-phosphate. Reaction R01641 (tkt), as in step 3 of module M00007.
7. Sedoheptulose 7-phosphate + D-Glyceraldehyde 3-phosphate <=> D-Erythrose 4-phosphate + D-Fructose 6-phosphate. Reaction R08575 (tal), as in step 2 of module M00007.
8. D-Erythrose 4-phosphate + D-Xylulose 5-phosphate <=> D-Fructose 6-phosphate + D-Glyceraldehyde 3-phosphate. Reaction R01067 (tkt), as in step 1 of module M00007.
9. D-Fructose 6-phosphate <=> alpha-D-Glucose 6-phosphate. alpha-D-Glucose 6-phosphate <=> D-Fructose 6-phosphate (R13199, EC 5.3.1.9). Catalysed by glucose-6-phosphate isomerase: pgi (AMOL_0766).
10. alpha-D-Glucose 6-phosphate <=> beta-D-Glucose 6-phosphate (R02739, EC 5.3.1.9). Catalysed by glucose-6-phosphate isomerase: pgi.

## Further reactions
* D-Fructose 1,6-bisphosphate <=> D-Glyceraldehyde 3-phosphate. D-Fructose 1,6-bisphosphate <=> Glycerone phosphate + D-Glyceraldehyde 3-phosphate (R01068, EC 4.1.2.13). Catalysed by fructose-bisphosphate aldolase, class II: fbaA (AMOL_0425).
* D-Ribose 5-phosphate <=> 5-Phospho-alpha-D-ribose 1-diphosphate. ATP + D-Ribose 5-phosphate <=> AMP + 5-Phospho-alpha-D-ribose 1-diphosphate (R01049, EC 2.7.6.1). Catalysed by ribose-phosphate pyrophosphokinase: prs (AMOL_0525).
* D-Fructose 1,6-bisphosphate => D-Fructose 6-phosphate. D-Fructose 1,6-bisphosphate + H2O <=> D-Fructose 6-phosphate + Orthophosphate (R00762, EC 3.1.3.11). Catalysed by fructose-1,6-bisphosphatase I: fbp (AMOL_1439).
* alpha-D-Glucose 6-phosphate <=> beta-D-Fructose 6-phosphate (R02740, EC 5.3.1.9). Catalysed by glucose-6-phosphate isomerase: pgi.
* alpha-D-Ribose 1-phosphate <=> D-Ribose 5-phosphate (R01057, EC 5.4.2.2). Catalysed by phosphomannomutase / phosphoglucomutase: AMOL_0028.
* D-Ribose 1,5-bisphosphate => 5-Phospho-alpha-D-ribose 1-diphosphate. D-Ribose 1,5-bisphosphate + ATP <=> 5-Phospho-alpha-D-ribose 1-diphosphate + ADP (R06836, EC 2.7.4.23). Catalysed by ribose 1,5-bisphosphokinase: AMOL_1370.

## Modules complete in this genome
* PRPP biosynthesis, ribose-5P => PRPP (M00005)
* Pentose phosphate pathway, non-oxidative phase, fructose-6P => ribose-5P (M00007)
